A KEGG organism pathway
Organism: Dactylosporangium aurantiacum (Prokaryotes > Bacteria > Actinomycetota > Dactylosporangium)
Genes are placed on KEGG's reference pathway by orthology. The organism may not use every step.

## Interactions and regulation (reference wiring, genes placed by orthology)
- Key: -> activation, -| inhibition, => induced expression, =| repressed expression, --- binding, -+- dissociation, ..> indirect effect, -/- lost interaction, ... state change.
- Daura_10880 [cheA]/Daura_14700 [cheA]/Daura_45375 [cheA] -> Daura_45335 [cheY]/Daura_45345 [cheY]; cheB group (cheB, Daura_18790 [cheB], Daura_24135 [cheB], Daura_45355 [cheB], Daura_49615 [cheB]) (phosphorylation)
- cheB group -> Daura_15020 [mcp] group (Daura_15020 [mcp], Daura_23405 [mcp], Daura_24005 [mcp], Daura_25045 [mcp], Daura_28040 [mcp], Daura_38325 [mcp], Daura_43410 [mcp], Daura_43670 [mcp], Daura_45050 [mcp], Daura_45365 [mcp], Daura_45500 [mcp], Daura_48275 [mcp]) (demethylation, inhibition)
- Daura_15020 [mcp] group -> the complex of Daura_14680 [cheW]/Daura_14690 [cheW]/Daura_45370 [cheW] + Daura_10880 [cheA]/Daura_14700 [cheA]/Daura_45375 [cheA]
- Daura_45335 [cheY]/Daura_45345 [cheY] ..> the complex of fliN + Daura_45210 [fliM] + fliG
- the complex of fliN + Daura_45210 [fliM] + fliG ..> the complex of Daura_45195 [motA] + Daura_45200 [motB]
- Daura_14685 [cheR]/Daura_24145 [cheR]/Daura_45350 [cheR] -> Daura_15020 [mcp] group (methylation, inhibition)
- Daura_12325 [cheX]/Daura_17765 [cheX]/Daura_45340 [cheX] -| Daura_45335 [cheY]/Daura_45345 [cheY] (dephosphorylation)
- fliN -| Daura_45335 [cheY]/Daura_45345 [cheY] (dephosphorylation)
- D-Ribose -> Daura_15615 [rbsB] group (Daura_15615 [rbsB], Daura_15640 [rbsB], Daura_25860 [rbsB], Daura_30735 [rbsB], Daura_31885 [rbsB], Daura_44415 [rbsB])

## Genes
- Daura_15020: methyl-accepting chemotaxis protein [K03406]
- Daura_23405: methyl-accepting chemotaxis protein [K03406]
- Daura_24005: GAF domain-containing protein [K03406]
- Daura_25045: methyl-accepting chemotaxis protein [K03406]
- Daura_28040: methyl-accepting chemotaxis protein [K03406]
- Daura_38325: methyl-accepting chemotaxis protein [K03406]
- Daura_43410: methyl-accepting chemotaxis protein [K03406]
- Daura_43670: methyl-accepting chemotaxis protein [K03406]
- Daura_45050: methyl-accepting chemotaxis protein [K03406]
- Daura_45365: methyl-accepting chemotaxis protein [K03406]
- Daura_45500: methyl-accepting chemotaxis protein [K03406]
- Daura_48275: methyl-accepting chemotaxis protein [K03406]
- Daura_15615: ABC transporter substrate-binding protein [K10439]
- Daura_15640: ABC transporter substrate-binding protein [K10439]
- Daura_25860: sugar ABC transporter substrate-binding protein [K10439]
- Daura_30735: sugar ABC transporter substrate-binding protein [K10439]
- Daura_31885: sugar ABC transporter substrate-binding protein [K10439]
- Daura_44415: substrate-binding domain-containing protein [K10439]
- Daura_10880: chemotaxis protein CheW [K03407; EC 2.7.13.3]
- Daura_14700: response regulator [K03407; EC 2.7.13.3]
- Daura_45375: chemotaxis protein CheW [K03407; EC 2.7.13.3]
- Daura_14680: chemotaxis protein CheW [K03408]
- Daura_14690: chemotaxis protein CheW [K03408]
- Daura_45370: chemotaxis protein CheW [K03408]
- Daura_45335: response regulator [K03413]
- Daura_45345: response regulator [K03413]
- Daura_12325: chemotaxis protein CheX [K03409]
- Daura_17765: chemotaxis protein CheX [K03409]
- Daura_45340: chemotaxis protein CheX [K03409]
- cheB (Daura_14705): chemotaxis-specific protein-glutamate methyltransferase CheB [K03412; EC 3.1.1.61, 3.5.1.44]
- Daura_18790: chemotaxis protein CheB [K03412; EC 3.1.1.61, 3.5.1.44]
- Daura_24135: chemotaxis protein CheB [K03412; EC 3.1.1.61, 3.5.1.44]
- Daura_45355: chemotaxis response regulator protein-glutamate methylesterase [K03412; EC 3.1.1.61, 3.5.1.44]
- Daura_49615: chemotaxis protein CheB [K03412; EC 3.1.1.61, 3.5.1.44]
- Daura_14685: methyltransferase domain-containing protein [K00575; EC 2.1.1.80]
- Daura_24145: PAS domain S-box protein [K00575; EC 2.1.1.80]
- Daura_45350: protein-glutamate O-methyltransferase CheR [K00575; EC 2.1.1.80]
- fliG (Daura_45150): flagellar motor switch protein FliG [K02410]
- Daura_45210: flagellar motor switch protein FliM [K02416]
- fliN (Daura_45215): flagellar motor switch protein FliN [K02417]
- Daura_45195: flagellar motor protein [K02556]
- Daura_45200: flagellar motor protein MotB [K02557]

This pathway is Bacterial chemotaxis - Dactylosporangium aurantiacum.
KEGG pathway daur02030
Class: Cellular Processes > Cell motility

Chemotaxis is the process by which cells sense chemical gradients in their environment and then move towards more favorable conditions. In chemotaxis, events at the receptors control autophosphorylation of the CheA histidine kinase, and the phosphohistidine is the substrate for the response regulator CheY, which catalyzes the transfer of the phosphoryl group to a conserved aspartate. The resulting CheY-P can interact with the switch mechanism in the motor. This interaction causes a change in behavior, such as in direction or speed of rotation of flagella.
